Organism: Petunia axillaris
Source: MapMan bin assignment (PLAZA 5.0)

Genes assigned to this bin (2):
- Peaxi162Scf00538g00523
- Peaxi162Scf00362g01044

MapMan bin: Photosynthesis > calvin cycle > triosephosphate isomerase
Identifier: 1.2.4
Parent bin: Photosynthesis > calvin cycle
